L-valine degradation in Oryza sativa Japonica Group

Class: Amino-acid degradation. Proteins placed by automatic annotation (unreviewed entries).

Member: 3-hydroxyisobutyrate dehydrogenase (EC 1.1.1.31). Genes: Os06g0677400 (Q653U8)
  3-hydroxy-2-methylpropanoate + NAD(+) = 2-methyl-3-oxopropanoate + NADH + H(+) [RHEA:17681]
Other members. Genes: B7E9D3
